A KEGG organism pathway
Organism: Clavibacter californiensis (Prokaryotes > Bacteria > Actinomycetota > Clavibacter)
Projected from a reference pathway through KEGG orthologs, so not all of it need apply to this organism.
Only part of this genome's gene assignments is listed here.

## Reaction sequence 1
1. D-Galactose <=> alpha-D-Galactose (R10619, EC 5.1.3.3). Catalysed by aldose 1-epimerase: FGD68_05135, FGD68_14885.
2. alpha-D-Galactose => alpha-D-Galactose 1-phosphate. ATP + alpha-D-Galactose <=> ADP + alpha-D-Galactose 1-phosphate (R01092, EC 2.7.1.6). Catalysed by galactokinase: galK (FGD68_14900).
3. alpha-D-Galactose 1-phosphate + UDP-glucose <=> UDP-alpha-D-galactose + D-Glucose 1-phosphate. UDP-glucose + alpha-D-Galactose 1-phosphate <=> D-Glucose 1-phosphate + UDP-alpha-D-galactose (R00955, EC 2.7.7.12). Catalysed by UDPglucose--hexose-1-phosphate uridylyltransferase: galT (FGD68_14895).
4. UDP-alpha-D-galactose <=> UDP-glucose. UDP-glucose <=> UDP-alpha-D-galactose (R00291, EC 5.1.3.2). Catalysed by UDP-glucose 4-epimerase: FGD68_07140, galE (FGD68_07220), FGD68_08515.

## Further reactions
* UDP-alpha-D-galactose <=> UDP-alpha-D-galactofuranose (R00505, EC 5.4.99.9). Catalysed by UDP-galactopyranose mutase: glf (FGD68_07180).
* D-Tagatose 6-phosphate <=> D-Tagatose 1,6-bisphosphate. D-Tagatose 6-phosphate + ATP <=> D-Tagatose 1,6-bisphosphate + ADP (R03236, EC 2.7.1.11). Catalysed by ATP-dependent phosphofructokinase / diphosphate-dependent phosphofructokinase: FGD68_05110.
* D-Galactose <=> D-Tagatose (R13545, EC 5.3.1.4). Catalysed by L-arabinose isomerase: araA (FGD68_06455).
* Lactose => alpha-D-Glucose + D-Galactose. Lactose + H2O <=> alpha-D-Glucose + D-Galactose (R01678, EC 3.2.1.23). Catalysed by beta-galactosidase: FGD68_03720, FGD68_13015.
* alpha-D-Glucose <=> alpha-D-Glucose 6-phosphate. ATP + alpha-D-Glucose <=> ADP + alpha-D-Glucose 6-phosphate (R01786, EC 2.7.1.2). Catalysed by glucokinase: FGD68_13160; glucokinase: FGD68_11850.
* Galactan => D-Galactose. Galactan + H2O <=> D-Galactose + Galactan (R01105, EC 3.2.1.23). Catalysed by beta-galactosidase: FGD68_03720, FGD68_13015; beta-galactosidase: FGD68_00735.
* alpha-D-Galactosyl-(1->3)-1D-myo-inositol <=> D-Galactose + myo-Inositol. alpha-D-Galactosyl-(1->3)-1D-myo-inositol + H2O <=> myo-Inositol + D-Galactose (R01194, EC 3.2.1.22). Catalysed by alpha-galactosidase: FGD68_03530.
* Raffinose => Sucrose. Raffinose + H2O <=> D-Galactose + Sucrose (R01103, EC 3.2.1.22). Catalysed by alpha-galactosidase: FGD68_03530.
* Sucrose => D-Glucose + D-Fructose. Sucrose + H2O <=> D-Fructose + D-Glucose (R00801, EC 3.2.1.20, 3.2.1.26). Catalysed by alpha-glucosidase: FGD68_01170; beta-fructofuranosidase: FGD68_01075.
* Raffinose => Melibiose. Raffinose + H2O <=> Melibiose + D-Fructose (R02410, EC 3.2.1.26). Catalysed by beta-fructofuranosidase: FGD68_01075.
* Melibiose => D-Galactose + D-Glucose. Melibiose + H2O <=> D-Galactose + D-Glucose (R01101, EC 3.2.1.22). Catalysed by alpha-galactosidase: FGD68_03530.
* Stachyose => D-Galactose + Raffinose. Stachyose + H2O <=> Raffinose + D-Galactose (R03634, EC 3.2.1.22). Catalysed by alpha-galactosidase: FGD68_03530.
* Stachyose => D-Gal alpha 1->6D-Gal alpha 1->6D-Glucose. Stachyose + H2O <=> D-Gal alpha 1->6D-Gal alpha 1->6D-Glucose + D-Fructose (R03635, EC 3.2.1.26). Catalysed by beta-fructofuranosidase: FGD68_01075.
* D-Gal alpha 1->6D-Gal alpha 1->6D-Glucose => Melibiose + D-Galactose. D-Gal alpha 1->6D-Gal alpha 1->6D-Glucose + H2O <=> D-Galactose + Melibiose (R05549, EC 3.2.1.22). Catalysed by alpha-galactosidase: FGD68_03530.
* D-Glucose 1-phosphate <=> UDP-glucose. UTP + D-Glucose 1-phosphate <=> Diphosphate + UDP-glucose (R00289, EC 2.7.7.9). Catalysed by UTP--glucose-1-phosphate uridylyltransferase: galU (FGD68_14535).
* D-Glucose 1-phosphate <=> alpha-D-Glucose 6-phosphate (R00959, EC 5.4.2.2). Catalysed by phosphoglucomutase: pgm (FGD68_04665).
* 3-beta-D-Galactosyl-sn-glycerol <=> Glycerol + D-Galactose. 3-beta-D-Galactosyl-sn-glycerol + H2O <=> D-Galactose + Glycerol (R01104, EC 3.2.1.22). Catalysed by alpha-galactosidase: FGD68_03530.
* Epimelibiose <=> D-Mannose + D-Galactose. Epimelibiose + H2O <=> D-Mannose + D-Galactose (R01329, EC 3.2.1.22). Catalysed by alpha-galactosidase: FGD68_03530.
* Melibiitol <=> D-Sorbitol + D-Galactose. Melibiitol + H2O <=> D-Sorbitol + D-Galactose (R02926, EC 3.2.1.22). Catalysed by alpha-galactosidase: FGD68_03530.

This pathway is Galactose metabolism - Clavibacter californiensis.
KEGG pathway ccaf00052
Class: Metabolism > Carbohydrate metabolism

## Modules complete in this genome
* Galactose degradation, Leloir pathway, galactose => alpha-D-glucose-1P (M00632)
* UDP-Gal biosynthesis, Gal => UDP-Gal (M00554)
* UDP-Galf biosynthesis, UDP-Glc => UDP-Galf (M01004)
